DNA replication in Paenibacillus macerans

Class: Genetic information processing. Proteins placed by automatic annotation (unreviewed entries).

Member: ribonucleoside-diphosphate reductase (EC 1.17.4.1). Genes: DJ90_910 (A0A090ZJP7), DJ90_909 (A0A091A2J0)
  a 2'-deoxyribonucleoside 5'-diphosphate + [thioredoxin]-disulfide + H2O = a ribonucleoside 5'-diphosphate + [thioredoxin]-dithiol [RHEA:23252]
